MapMan bin: Protein modification > targeting peptide maturation > plastid > plastidic signal peptidase (PLSP/TPP)
Species: Oryza sativa Japonica Group
Database: MapMan bin assignment (MapMan store resource 541)
Identifier: 18.11.3.4
Parent bin: Protein modification > targeting peptide maturation > plastid

Genes assigned to this bin (3):
- LOC4328965 (chloroplast processing peptidase)
- LOC4347239 (thylakoidal processing peptidase 1, chloroplastic)
- LOC_Os03g55640
